One subsystem of AGORA2 Photobacterium leiognathi subsp mandapamensis svers11, a genome-scale metabolic model of Photobacterium leiognathi subsp mandapamensis svers11, version 2.01: 22 reactions and 16 genes.
Reactions are grouped by the subsystem they have in other AGORA2 strains.

1. Deoxyribokinase, EC 2.7.1.15
   ATP + 2-deoxy-D-ribose → 2-deoxy-D-ribose 5-phosphate(2-) + ADP + proton  (cytoplasm)
   Genes: Photobacterium_leiognathi_subsp_mandapamensis_svers11__.RAST.CDS.2858
   Rhea 30874; KEGG R02750; MetaNetX MNXR97781

2. 2-Deoxy-D-ribose-5-phosphate acetaldehyde-lyase, EC 4.1.2.4
   2-deoxy-D-ribose 5-phosphate(2-) ⇌ Acetaldehyde + Glyceraldehyde 3-phosphate  (cytoplasm)
   Genes: Photobacterium_leiognathi_subsp_mandapamensis_svers11__.RAST.CDS.2451
   MetaNetX MNXR50871

3. Transaldolase, EC 2.2.1.2
   Glyceraldehyde 3-phosphate + Sedoheptulose 7-phosphate ⇌ D-Erythrose 4-phosphate + D-Fructose 6-phosphate  (cytoplasm)
   Genes: Photobacterium_leiognathi_subsp_mandapamensis_svers11__.RAST.CDS.2785
   KEGG R01827; MetaNetX MNXR104715

4. Sedoheptulose 1,7-bisphosphate D-glyceraldehyde-3-phosphate-lyase, EC 4.1.2.13
   Sedoheptulose 1,7-bisphosphate ⇌ Dihydroxyacetone phosphate + D-Erythrose 4-phosphate  (cytoplasm)
   Genes: Photobacterium_leiognathi_subsp_mandapamensis_svers11__.RAST.CDS.1998 or Photobacterium_leiognathi_subsp_mandapamensis_svers11__.RAST.CDS.3453
   MetaNetX MNXR2186

5. Transketolase, EC 2.2.1.1
   D-Erythrose 4-phosphate + D-xylulose 5-phosphate(2-) ⇌ D-Fructose 6-phosphate + Glyceraldehyde 3-phosphate  (cytoplasm)
   Genes: Photobacterium_leiognathi_subsp_mandapamensis_svers11__.RAST.CDS.2784
   KEGG R01830; MetaNetX MNXR104869

6. Transketolase, EC 2.2.1.1
   alpha-D-Ribose 5-phosphate + D-xylulose 5-phosphate(2-) ⇌ Glyceraldehyde 3-phosphate + Sedoheptulose 7-phosphate  (cytoplasm)
   Genes: Photobacterium_leiognathi_subsp_mandapamensis_svers11__.RAST.CDS.2784
   MetaNetX MNXR104868

7. ATPSedoheptulose 7-phosphate 1-phosphotransferase, EC 2.7.1.11
   ATP + Sedoheptulose 7-phosphate → ADP + proton + Sedoheptulose 1,7-bisphosphate  (cytoplasm)
   Genes: Photobacterium_leiognathi_subsp_mandapamensis_svers11__.RAST.CDS.2203
   MetaNetX MNXR4174

8. 2-Deoxy-D-Ribose 1-Phosphate 1, 5-Phosphomutase Ec:5.4.2.7
   2-Deoxy-D-ribose 1-phosphate ⇌ 2-deoxy-D-ribose 5-phosphate(2-)  (cytoplasm)
   Genes: Photobacterium_leiognathi_subsp_mandapamensis_svers11__.RAST.CDS.2449
   MetaNetX MNXR4396

9. beta-D-Glucose-6-phosphateNADP+ 1-oxoreductase, EC 1.1.1.49
   beta-D-glucose 6-phosphate + Nicotinamide adenine dinucleotide phosphate ⇌ 6-phospho-D-glucono-1,5-lactone + proton + Nicotinamide adenine dinucleotide phosphate - reduced  (cytoplasm)
   Genes: Photobacterium_leiognathi_subsp_mandapamensis_svers11__.RAST.CDS.1357
   MetaNetX MNXR2456

10. 6-Phosphogluconolactonase, EC 3.1.1.31
   6-phospho-D-glucono-1,5-lactone + Water → 6-Phospho-D-gluconate + proton  (cytoplasm)
   Genes: Photobacterium_leiognathi_subsp_mandapamensis_svers11__.RAST.CDS.1356
   Rhea 12559; KEGG R02035; MetaNetX MNXR102539

11. 6-phosphogluconate dehydratase, EC 4.2.1.12
   6-Phospho-D-gluconate → 2-Dehydro-3-deoxy-D-gluconate 6-phosphate + Water  (cytoplasm)
   Genes: Photobacterium_leiognathi_subsp_mandapamensis_svers11__.RAST.CDS.1813
   MetaNetX MNXR1874

12. 2-dehydro-3-deoxy-phosphogluconate aldolase, EC 4.1.2.14
   2-Dehydro-3-deoxy-D-gluconate 6-phosphate → Glyceraldehyde 3-phosphate + Pyruvate  (cytoplasm)

13. Phosphogluconate Dehydrogenase, EC 1.1.1.351, 1.1.1.44
   6-Phospho-D-gluconate + Nicotinamide adenine dinucleotide phosphate → Carbon dioxide + Nicotinamide adenine dinucleotide phosphate - reduced + D-ribulose 5-phosphate(2-)  (cytoplasm)
   Genes: Photobacterium_leiognathi_subsp_mandapamensis_svers11__.RAST.CDS.1355
   Rhea 10119; KEGG R01528; MetaNetX MNXR100389

14. Ribulose 5-Phosphate 3-Epimerase, EC 5.1.3.1
   D-ribulose 5-phosphate(2-) ⇌ D-xylulose 5-phosphate(2-)  (cytoplasm)
   Genes: Photobacterium_leiognathi_subsp_mandapamensis_svers11__.RAST.CDS.2162
   KEGG R01529; MetaNetX MNXR104083

15. Ribose-5-Phosphate Isomerase, EC 5.3.1.6
   alpha-D-Ribose 5-phosphate ⇌ D-ribulose 5-phosphate(2-)  (cytoplasm)
   Genes: Photobacterium_leiognathi_subsp_mandapamensis_svers11__.RAST.CDS.2002
   MetaNetX MNXR104084

16. phosphogluconate dehydrogenase, NAD-dependent
   6-Phospho-D-gluconate + Nicotinamide adenine dinucleotide → Carbon dioxide + Nicotinamide adenine dinucleotide - reduced + D-ribulose 5-phosphate(2-)  (cytoplasm)
   Genes: Photobacterium_leiognathi_subsp_mandapamensis_svers11__.RAST.CDS.1355
   MetaNetX MNXR22552

17. glucose 6-phosphate dehydrogenase
   D-Glucose 6-phosphate + Nicotinamide adenine dinucleotide phosphate → 6-phospho-D-glucono-1,5-lactone + proton + Nicotinamide adenine dinucleotide phosphate - reduced  (cytoplasm)
   Genes: Photobacterium_leiognathi_subsp_mandapamensis_svers11__.RAST.CDS.1357

18. Glucose dehydrogenase (ubiquinone-8 as acceptor), periplasmatic
   D-glucose [periplasm] + Water [periplasm] + Ubiquinone-8 [cytoplasm] → D-gluconate [periplasm] + proton [periplasm] + Ubiquinol-8 [cytoplasm]

19. gluconokinase, EC 2.7.1.12
   ATP + D-gluconate → 6-Phospho-D-gluconate + ADP + proton  (cytoplasm)
   Genes: Photobacterium_leiognathi_subsp_mandapamensis_svers11__.RAST.CDS.1812
   Rhea 19436; KEGG R01737; MetaNetX MNXR100390

20. Phosphopentomutase, EC 5.4.2.-, 5.4.2.2, 5.4.2.7
   alpha-D-Ribose 1-phosphate ⇌ alpha-D-Ribose 5-phosphate  (cytoplasm)
   Genes: Photobacterium_leiognathi_subsp_mandapamensis_svers11__.RAST.CDS.2449
   MetaNetX MNXR103115

21. Phosphoribosylpyrophosphate Synthetase, EC 2.7.6.1
   ATP + alpha-D-Ribose 5-phosphate ⇌ AMP + proton + 5-Phospho-alpha-D-ribose 1-diphosphate  (cytoplasm)
   Genes: Photobacterium_leiognathi_subsp_mandapamensis_svers11__.RAST.CDS.277
   MetaNetX MNXR103215

22. Ribokinase, EC 2.7.1.15
   ATP + D-ribose → ADP + proton + alpha-D-Ribose 5-phosphate  (cytoplasm)
   Genes: Photobacterium_leiognathi_subsp_mandapamensis_svers11__.RAST.CDS.2858
   MetaNetX MNXR103431

Subsystem: Pentose phosphate pathway